Pathway: Nicotinate and nicotinamide metabolism - Pseudomonas hefeiensis
KEGG pathway phef00760
Organism: Pseudomonas hefeiensis (Prokaryotes > Bacteria > other Gammaproteobacteria > Pseudomonas)
The steps and any description are KEGG's general ones. This genome's genes are matched to them by orthology.
Class: Metabolism > Metabolism of cofactors and vitamins

## NAD biosynthesis, aspartate => quinolinate => NAD (module M00115, complete in this genome)
Step 1: L-Aspartate => Iminoaspartate. L-Aspartate + Oxygen <=> Iminoaspartate + Hydrogen peroxide (R00481, EC 1.4.3.16). Catalysed by L-aspartate oxidase: nadB (PSH57_21605).
Step 2: Iminoaspartate => Quinolinate. Quinolinate + 2 H2O + Orthophosphate <=> Iminoaspartate + Glycerone phosphate (R04292, EC 2.5.1.72). Catalysed by quinolinate synthase: nadA (PSH57_06065).
Step 3: Quinolinate => Nicotinate D-ribonucleotide. Nicotinate D-ribonucleotide + Diphosphate + CO2 <=> Quinolinate + 5-Phospho-alpha-D-ribose 1-diphosphate (R03348, EC 2.4.2.19). Catalysed by nicotinate-nucleotide pyrophosphorylase (carboxylating): nadC (PSH57_04145).
Step 4: Nicotinate D-ribonucleotide <=> Deamino-NAD+. ATP + Nicotinate D-ribonucleotide <=> Diphosphate + Deamino-NAD+ (R03005, EC 2.7.7.18). Catalysed by nicotinate-nucleotide adenylyltransferase: nadD (PSH57_03515).
Step 5: Deamino-NAD+ => NAD+. ATP + Deamino-NAD+ + Ammonia <=> AMP + Diphosphate + NAD+ (R00189, EC 6.3.1.5). Catalysed by NAD+ synthase: nadE (PSH57_02935).

## Further reactions
Succinate semialdehyde => Succinate. Succinate semialdehyde + NAD+ + H2O <=> Succinate + NADH + H+ (R00713, EC 1.2.1.16). Catalysed by succinate-semialdehyde dehydrogenase / glutarate-semialdehyde dehydrogenase: gabD (PSH57_00975), gabD (PSH57_01000), PSH57_10790, PSH57_12935, PSH57_18440.
Succinate semialdehyde => Succinate. Succinate semialdehyde + NADP+ + H2O <=> Succinate + NADPH + H+ (R00714, EC 1.2.1.16, 1.2.1.79). Catalysed by succinate-semialdehyde dehydrogenase / glutarate-semialdehyde dehydrogenase: gabD, PSH57_10790, PSH57_12935, PSH57_18440.
Nicotinate D-ribonucleotide <=> Nicotinate. Nicotinate D-ribonucleotide + Diphosphate + ADP + Orthophosphate <=> Nicotinate + 5-Phospho-alpha-D-ribose 1-diphosphate + ATP + H2O + H+ (R01724, EC 6.3.4.21). Catalysed by nicotinate phosphoribosyltransferase: pncB (PSH57_02940).
Nicotinate D-ribonucleotide => Nicotinate D-ribonucleoside. Nicotinate D-ribonucleotide + H2O <=> Nicotinate D-ribonucleoside + Orthophosphate (R03346, EC 3.1.3.5). Catalysed by 5'-nucleotidase: PSH57_20150; 5'/3'-nucleotidase: surE (PSH57_22980).
Deamino-NAD+ => Nicotinate D-ribonucleotide. Deamino-NAD+ + H2O <=> AMP + Nicotinate D-ribonucleotide (R03004, EC 3.6.1.22, 3.6.1.9). Catalysed by NAD+ diphosphatase: nudC (PSH57_15785); nucleoside triphosphate diphosphatase: mazG (PSH57_06985).
Nicotinamide => Nicotinate. Nicotinamide + H2O <=> Nicotinate + Ammonia (R01268, EC 3.5.1.19). Catalysed by nicotinamidase/pyrazinamidase: pncA (PSH57_16705).
NAD+ => Nicotinamide D-ribonucleotide. NAD+ + H2O <=> AMP + Nicotinamide D-ribonucleotide (R00103, EC 3.6.1.22, 3.6.1.9). Catalysed by NAD+ diphosphatase: nudC; nucleoside triphosphate diphosphatase: mazG.
Nicotinamide D-ribonucleotide <=> NAD+. ATP + Nicotinamide D-ribonucleotide <=> Diphosphate + NAD+ (R00137, EC 2.7.7.18). Catalysed by nicotinate-nucleotide adenylyltransferase: nadD.
NAD+ => NADP+. ATP + NAD+ <=> ADP + NADP+ (R00104, EC 2.7.1.23). Catalysed by NAD+ kinase: PSH57_13290.
NAD+ <=> NADP+. NADPH + NAD+ <=> NADP+ + NADH (R00112, EC 1.6.1.1). Catalysed by NAD(P) transhydrogenase: sthA (PSH57_09135).
NAD+ <=> NADP+. NADPH + NAD+ + H+ <=> NADP+ + NADH + H+ (R13176, EC 7.1.1.1). Catalysed by proton-translocating NAD(P)+ transhydrogenase subunit alpha: PSH57_00725, PSH57_00730; proton-translocating NAD(P)+ transhydrogenase subunit beta: PSH57_00720.
Nicotinamide D-ribonucleotide => Nicotinate D-ribonucleotide. Nicotinamide D-ribonucleotide + H2O <=> Nicotinate D-ribonucleotide + Ammonia (R02322, EC 3.5.1.42). Catalysed by nicotinamide-nucleotide amidase: PSH57_14500, PSH57_22845.
Nicotinamide D-ribonucleotide => Nicotinamide-beta-riboside. Nicotinamide D-ribonucleotide + H2O <=> Nicotinamide-beta-riboside + Orthophosphate (R02323, EC 3.1.3.5). Catalysed by 5'-nucleotidase: PSH57_20150; 5'/3'-nucleotidase: surE.

## Modules complete in this genome
NAD biosynthesis, aspartate => quinolinate => NAD (M00115)
